Urea cycle in Methylorubrum extorquens AM1

Class: Nitrogen metabolism. Proteins placed by automatic annotation (unreviewed entries).

Sub-pathway: L-ornithine and urea from L-arginine
Step 1 of 1: arginase (EC 3.5.3.1). Genes: rocF (MexAM1_META1p0363, C5AS76)
  L-arginine + H2O = urea + L-ornithine [RHEA:20569]
